Organism: Capsicum annuum
Source: MapMan bin assignment (PLAZA 5.0)

Genes assigned to this bin (1):
- CAN.G715.2

MapMan bin: External stimuli response > gravity > sensing and signalling > regulatory protein factor (RLD)
Identifier: 26.3.1.3
Parent bin: External stimuli response > gravity > sensing and signalling
